miR-384-3p (seed UUCCUAG)
Rattus norvegicus, TargetScanHuman 8.0

Members: rno-miR-384-3p AUUCCUAGAAAUUGUUCACAAU

Method: default predictions from seed matches in 3' UTRs; a lower score predicts stronger repression; sites lie in this species' sequence aligned to the human 3' UTR, and genes are matched by the human symbol

Cumulative weighted context++ score -0.4 or lower (7):
- Hdgf (heparin binding growth factor)
- Hdgfl1 (HDGF like 1)
- Ptn (pleiotrophin)
- Retreg1 (reticulophagy regulator 1)
- Sytl2 (synaptotagmin-like 2)
- Tmeff2 (transmembrane protein with EGF-like and two follistatin-like domains 2)
- Zfand5 (zinc finger AN1-type containing 5)

Score from -0.4 to -0.2 (28):
- ZNF420
- Zfp597 (zinc finger protein 597)
- Metap2 (methionyl aminopeptidase 2)
- Tmem106a (transmembrane protein 106A)
- Rnf11 (ring finger protein 11)
- Pxylp1 (2-phosphoxylose phosphatase 1)
- C18orf25
- Ptges3l (prostaglandin E synthase 3 like)
- Dynll2 (dynein light chain LC8-type 2)
- Tent4b (terminal nucleotidyltransferase 4B)
- Scai (suppressor of cancer cell invasion)
- Babam2 (BRISC and BRCA1 A complex member 2)
- Hs3st3b1 (heparan sulfate-glucosamine 3-sulfotransferase 3B1)
- Yy1 (YY1 transcription factor)
- Epc2 (enhancer of polycomb 2)
- Prdm4 (PR/SET domain 4)
- Mtch2 (mitochondrial carrier 2)
- CTD-2228K2.5
- Atp2c1 (ATPase secretory pathway Ca2+ transporting 1)
- Picalm (phosphatidylinositol binding clathrin assembly protein)
- Samd12 (sterile alpha motif domain containing 12)
- Msantd4 (Myb/SANT DNA binding domain containing 4 with coiled-coils)
- Rcan2 (regulator of calcineurin 2)
- Srsf7 (serine and arginine rich splicing factor 7)
- Hoxb2 (homeobox B2)
- Rem2 (RRAD and GEM like GTPase 2)
- Pomc (proopiomelanocortin)
- Ms4a7 (membrane spanning 4-domains A7)

Score weaker than -0.2, or not scored (159):
Aak1, Abcg1, Acsl3, Acvr1, Acvr1b, Acvr2b, Adarb1, Ago2, Ago3, AL626787.1, Anp32e, Bfar, Btg1, C14orf119, C17orf82, C3orf70, C8orf59, Cbx5, CCDC140, Ccdc25, Ccn3, Ccnt1, Ccnt2, Cd28, Cd93,
Cdkn2c, Cdyl2, Cep57l1, Clcn5, Clock, Cnnm2, Creb1, Csnk2a1, Ctdspl2, Dars1, Dctn5, Ddi2, Dnajc18, Dr1, Dusp3, Eif3m, Erbin, Esrp2, Fam135b, Fanca, Fbxo11, Fndc3b, Frrs1, Fxr1, Fzd5,
Gadl1, Gfra2, Gid8, Gnai2, Gpm6b, Gpr83, Gtf2b, Hao1, Herpud2, Hnrnpa1, Hnrnpd, Hnrnpk, Hoxa13, Hspa4, Hspa4l, Hycc1, Ice2, Igsf10, Il1rapl1, Isl2, Kpna4, Lcor, Ldlrad3, Lrrc40, Lrrc4c,
Lsamp, Luzp1, Lypd6, Man2a2, Mapk1, Meis1, Mfap3l, Mob1b, Mrpl3, Msh6, Mtdh, Myo1c, Myo6, Nav2, Nfat5, Nlk, Nsun4, Nup210, Onecut3, Otud7a, Pde4d, Plrg1, Plscr1, Pou4f1, Prickle1,
Prkacb, Prr12, Ptprf, Rab22a, Rasgrf1, Rbm18, Rims4, Rnf214, Rorb, RP11-366L20.2, Ryk, Sack1f, Sec62, Senp1, Setd7, Sgpl1, Sh2b3, Sh3bp5, Six4, Slc26a9, Slc30a4, Slc30a5, Slc35f1, Slc44a1, Slc4a1,
Slc8a1, Smg1, Sp8, Spart, Spats2, Spats2l, Spred1, Srgap3, Srsf9, Stx7, Stxbp5l, Syngap1, Syt7, Tceanc2, Tenm1, Tent5c, Tet3, Thbs1, Thsd4, Timp3, Tor1aip2, Tsc1, Tsc22d2, Tut4, Ube2e3,
Ulk2, Unc5c, Usp15, Usp30, Wdr70, Yaf2, Zfp629, ZNF664, Zswim6
